Organism: Lactuca sativa
Source: MapMan bin assignment (PLAZA 5.0)

Genes assigned to this bin (2):
- Lsat_1_v5_gn_0_4681
- Lsat_1_v5_gn_1_59540

MapMan bin: Chromatin organisation > post-translational histone modification > histone acetylation > NuA4 histone acetyltransferase complex > Piccolo module > methylation reader component ING1
Identifier: 12.3.1.1.1.4
Parent bin: Chromatin organisation > post-translational histone modification > histone acetylation > NuA4 histone acetyltransferase complex > Piccolo module
